Protein biosynthesis > aminoacyl-tRNA synthetase activities > phenylalanine-tRNA ligase heterodimer > subunit beta
Oryza brachyantha, MapMan bin assignment (PLAZA 5.0)

Identifier: 17.2.16.2
Parent bin: Protein biosynthesis > aminoacyl-tRNA synthetase activities > phenylalanine-tRNA ligase heterodimer

Genes assigned to this bin (1):
- LOC102704617 (phenylalanine--tRNA ligase beta subunit, cytoplasmic)
